Emg1
Organism: Mus musculus (translated from human by orthology)
Evidence: text mining, prediction, high-throughput screens or automatic expansion of pathway diagrams; not curated as such by hand
Identifier: O35130
Protein name: Ribosomal RNA small subunit methyltransferase NEP1

Text-mined or predicted regulation:
- Transcription factors without a cited paper, each regulates transcription of Emg1: Bclaf1, Gabpa, Yy1 [ENCODE-proximal]; Cebpa, Foxp1 [PAZAR, DoRothEA confidence D]; Myb [RegNetwork, TRED, DoRothEA confidence D]